A KEGG organism pathway
Organism: Arenibacter algicola (Prokaryotes > Bacteria > Bacteroidota > Arenibacter)
Projected from a reference pathway through KEGG orthologs, so not all of it need apply to this organism.

Reaction sequence 1:
1. Acetyl-CoA <=> Acetyl phosphate. Acetyl-CoA + Orthophosphate <=> CoA + Acetyl phosphate (R00230, EC 2.3.1.8). Catalysed by phosphate acetyltransferase: pta (AREALGSMS7_03562).
2. Acetyl phosphate <=> Acetate. ATP + Acetate <=> ADP + Acetyl phosphate (R00315, EC 2.7.2.1). Catalysed by acetate kinase: AREALGSMS7_02347, AREALGSMS7_03561.

Further reactions:
Taurine => 5-L-Glutamyl-taurine. (5-L-Glutamyl)-peptide + Taurine <=> Peptide + 5-L-Glutamyl-taurine (R01687, EC 2.3.2.2). Catalysed by gamma-glutamyltranspeptidase / glutathione hydrolase: ggt (AREALGSMS7_04551).
L-Alanine <=> Pyruvate. L-Alanine + NAD+ + H2O <=> Pyruvate + Ammonia + NADH + H+ (R00396, EC 1.4.1.1). Catalysed by alanine dehydrogenase: ald (AREALGSMS7_00836), ald2 (AREALGSMS7_04262).

The pathway described above: Taurine and hypotaurine metabolism - Arenibacter algicola
KEGG pathway aalg00430
Class: Metabolism > Metabolism of other amino acids

Modules complete in this genome:
Phosphate acetyltransferase-acetate kinase pathway, acetyl-CoA => acetate (M00579)
